Organism: Asparagus officinalis

Inferred computationally, by protein orthology, from the curated rice pathway; names of forms and residue numbers follow that pathway's proteins.

Steps (the source gives no order):

1. Formation of Beta-alanine from ureidopropionate
Inputs: H2O + UPROP
Outputs: NH3 + CO2 + b-Ala
Takes place in: cytosol
Enzyme or catalyst: LOC109839449, beta-ureidopropionase activity (EC 3.5.1.6)
Where:
  UPROP = N-carbamoyl-beta-alaninate
  b-Ala = beta-alanine zwitterion

2. Conversion of uracil to dihydrouracil
Inputs: NADPH + Ura
Outputs: 5,6-Dihydrouracil + NADP+
Takes place in: plastid stroma
Enzyme or catalyst: LOC109823934, dihydropyrimidine dehydrogenase (NADP+) activity (EC 1.3.1.2)
Where:
  Ura = uracil

Genes (2): LOC109823934, LOC109839449

Name of the pathway: Beta-alanine biosynthesis III
Plant Reactome R-AOF-1119297; GO: beta-alanine biosynthetic process (GO:0019483)

Part of: Amino acid biosynthesis